L-cysteine biosynthesis in Dietzia lutea

Class: Amino-acid biosynthesis. Proteins placed by automatic annotation (unreviewed entries).

Sub-pathway: L-cysteine from L-serine
Step 1 of 2: serine O-acetyltransferase (EC 2.3.1.30). Genes: A6035_15415 (A0A2S1RAM4)
  L-serine + acetyl-CoA = O-acetyl-L-serine + CoA [RHEA:24560]
